MapMan bin: Protein modification > glycosylation > N-linked glycosylation > dolichol-phosphate biosynthesis > dehydro-dolichyl diphosphate synthase (DPS)
Species: Saccharum spontaneum
Database: MapMan bin assignment (PLAZA 5.0)
Identifier: 18.1.1.1.2
Parent bin: Protein modification > glycosylation > N-linked glycosylation > dolichol-phosphate biosynthesis

Genes assigned to this bin (5):
- Sspon.02G0019560-1A
- Sspon.02G0039900-1B
- Sspon.02G0039900-3D
- Sspon.03G0039800-1C
- Sspon.03G0039800-2D
